TCA cycle VII (acetate-producers) in Candidatus Alloclostridium intestinigallinarum
Subsystem of Alloclostridium_intestinigallinarum_corn_gapFilled_adapted (ParkinsonLab/Chicken_microbiome), a genome-scale metabolic model of Candidatus Alloclostridium intestinigallinarum. It holds 15 reactions and 3 genes.

1. acetyl-CoA:oxaloacetate C-acetyltransferase (thioester-hydrolysing) (rxn00256_c0), EC 2.3.3.3, 2.3.3.16, 2.3.3.1, 4.1.3.7
   H2O + Oxaloacetate + Acetyl-CoA -> H+ + CoA + Citrate  (cytosol)
   Genes: k141_146_332_1663

2. citrate hydroxymutase (rxn00973_c0), EC 4.2.1.3, 4.2.1.4
   Citrate <-> Isocitrate  (cytosol)
   Genes: k141_885_67_2196

3. Isocitrate:NADP+ oxidoreductase (decarboxylating) (rxn00198_c0), EC 1.1.1.42
   NADP + Isocitrate -> CO2 + NADPH + 2-Oxoglutarate  (cytosol)
   Genes: k141_287_977_3

4. Isocitrate:NADP+ oxidoreductase (decarboxylating) (rxn01387_c0), EC 1.1.1.42
   NADP + Isocitrate <-> H+ + NADPH + Oxalosuccinate  (cytosol)
   Genes: k141_287_977_3

5. oxalosuccinate carboxy-lyase (2-oxoglutarate-forming) (rxn00199_c0), EC 1.1.1.42
   H+ + Oxalosuccinate -> CO2 + 2-Oxoglutarate  (cytosol)
   Genes: k141_287_977_3

6. Isocitrate:NADP+ oxidoreductase (rxn15278_c0), EC 1.1.1.42
   NADP + D-threo-Isocitric acid <-> H+ + NADPH + Oxalosuccinate  (cytosol)
   Genes: k141_287_977_3

7. Isocitrate:NADP+ oxidoreductase (rxn15279_c0), EC 1.1.1.42
   NADP + D-erythro-Isocitric acid <-> H+ + NADPH + Oxalosuccinate  (cytosol)
   Genes: k141_287_977_3

8. isocitrate hydro-lyase (cis-aconitate-forming) (rxn01388_c0), EC 4.2.1.3, 4.2.1.4
   Isocitrate <-> H2O + cis-Aconitate  (cytosol)
   Genes: k141_885_67_2196

9. citrate hydro-lyase (cis-aconitate-forming) (rxn00974_c0), EC 4.2.1.3, 4.2.1.4
   Citrate <-> H2O + cis-Aconitate  (cytosol)
   Genes: k141_885_67_2196

10. isocitrate hydro-lyase (cis-aconitate-forming) (rxn15280_c0), EC 4.2.1.3, 4.2.1.4
   D-threo-Isocitric acid <-> H2O + cis-Aconitate  (cytosol)
   Genes: k141_885_67_2196

11. isocitrate hydro-lyase (cis-aconitate-forming) (rxn15281_c0), EC 4.2.1.3, 4.2.1.4
   D-erythro-Isocitric acid <-> H2O + cis-Aconitate  (cytosol)
   Genes: k141_885_67_2196

12. citrate hydroxymutase (rxn15171_c0), EC 4.2.1.3, 4.2.1.4
   Citrate <-> D-threo-Isocitric acid  (cytosol)
   Genes: k141_885_67_2196

13. Isocitrate:NADP+ oxidoreductase (decarboxylating) (rxn15022_c0), EC 1.1.1.42
   NADP + D-threo-Isocitric acid -> CO2 + NADPH + 2-Oxoglutarate  (cytosol)
   Genes: k141_287_977_3

14. citrate hydroxymutase (rxn15172_c0), EC 4.2.1.3, 4.2.1.4
   Citrate <-> D-erythro-Isocitric acid  (cytosol)
   Genes: k141_885_67_2196

15. Isocitrate:NADP+ oxidoreductase (decarboxylating) (rxn15023_c0), EC 1.1.1.42
   NADP + D-erythro-Isocitric acid -> CO2 + NADPH + 2-Oxoglutarate  (cytosol)
   Genes: k141_287_977_3